Organism: Nitratireductor indicus C115. Proteins placed by automatic annotation (unreviewed entries).

Member: glycine hydroxymethyltransferase (EC 2.1.2.1); D-alanine 2-hydroxymethyltransferase (EC 2.1.2.7). Genes: glyA (NA8A_09184, K2NY26), glyA (NA8A_02675, K2P906)
  (6R)-5,10-methylene-5,6,7,8-tetrahydrofolate + glycine + H2O = (6S)-5,6,7,8-tetrahydrofolate + L-serine [RHEA:15481]
  (6R)-5,10-methylene-5,6,7,8-tetrahydrofolate + D-alanine + H2O = 2-methylserine + (6S)-5,6,7,8-tetrahydrofolate [RHEA:10064]
Member: methylenetetrahydrofolate reductase (NADH) (EC 1.5.1.54); methylenetetrahydrofolate reductase [NAD(P)H] (EC 1.5.1.20). Genes: NA8A_05303 (K2PQV4)
  (6S)-5-methyl-5,6,7,8-tetrahydrofolate + NAD(+) = (6R)-5,10-methylene-5,6,7,8-tetrahydrofolate + NADH + H(+) [RHEA:19821]
Member: formate--tetrahydrofolate ligase (EC 6.3.4.3). Genes: fhs (NA8A_06368, K2NWF4)
  (6S)-5,6,7,8-tetrahydrofolate + formate + ATP = (6R)-10-formyltetrahydrofolate + ADP + phosphate [RHEA:20221]
Member: methenyltetrahydrofolate cyclohydrolase (EC 3.5.4.9); methylenetetrahydrofolate dehydrogenase (NADP(+)) (EC 1.5.1.5). Genes: folD (NA8A_18527, K2NNC7)
  (6R)-5,10-methenyltetrahydrofolate + H2O = (6R)-10-formyltetrahydrofolate + H(+) [RHEA:23700]
  (6R)-5,10-methylene-5,6,7,8-tetrahydrofolate + NADP(+) = (6R)-5,10-methenyltetrahydrofolate + NADPH [RHEA:22812]

Pathway: tetrahydrofolate interconversion (one-carbon metabolism) in Nitratireductor indicus C115.
